Organism: Ewingella americana. Proteins placed by automatic annotation (unreviewed entries).

Sub-pathway: (R)-pantoate from 3-methyl-2-oxobutanoate
Step 1 of 2: 3-methyl-2-oxobutanoate hydroxymethyltransferase (EC 2.1.2.11). Genes: panB (EAH77_11955, A0A502GJX1)
  (6R)-5,10-methylene-5,6,7,8-tetrahydrofolate + 3-methyl-2-oxobutanoate + H2O = 2-dehydropantoate + (6S)-5,6,7,8-tetrahydrofolate [RHEA:11824]
Step 2 of 2: 2-dehydropantoate 2-reductase (EC 1.1.1.169). Genes: EAH77_05025 (A0A502GTA6)
  (R)-pantoate + NADP(+) = 2-dehydropantoate + NADPH + H(+) [RHEA:16233]

Sub-pathway: beta-alanine from L-aspartate
Step 1 of 1: aspartate 1-decarboxylase (EC 4.1.1.11). Genes: panD (EAH77_15485, A0A502GCH1), panD (EAH77_11945, A0A502GKU3)
  L-aspartate + H(+) = beta-alanine + CO2 [RHEA:19497]

Sub-pathway: (R)-pantothenate from (R)-pantoate and beta-alanine
Step 1 of 1: pantoate--beta-alanine ligase (AMP-forming) (EC 6.3.2.1). Genes: panC (EAH77_11950, A0A502GMP2)
  (R)-pantoate + beta-alanine + ATP = (R)-pantothenate + AMP + diphosphate + H(+) [RHEA:10912]

Pathway: (R)-pantothenate biosynthesis (cofactor biosynthesis) in Ewingella americana.
